Alternate Carbon Metabolism in Azotobacter chroococcum NCIMB 8003
Subsystem of EMBL GEMs Azotobacter chroococcum NCIMB 8003, a genome-scale metabolic model of Azotobacter chroococcum NCIMB 8003. It holds 89 reactions and 76 genes.
The model file names no subsystems; reactions are grouped by the subsystem or pathway that their identifiers have in BiGG, VMH, KEGG or MetaCyc, so a group may be only a fragment of its pathway.

reaction | equation | compartment | EC | gene rule | PMID
2-dehydro-D-gluconate reductase (NADH) | H+ + NADH + 2-Dehydro-D-gluconate → D-Gluconate + NAD+ | cytosol | - | WP_039806695.1 | -
5-dehydro-D-gluconate reductase | 5-Dehydro-D-gluconate + H+ + NADPH ⇌ D-Gluconate + NADP+ | cytosol | 1.1.1.69 | WP_039807056.1 | -
Gluconokinase | ATP + D-Gluconate → 6-Phospho-D-gluconate + ADP + H+ | cytosol | 2.7.1.12 | WP_039804659.1 | -
2-dehydro-D-gluconate reductase (NADPH) | H+ + NADPH + 2-Dehydro-D-gluconate → D-Gluconate + NADP+ | cytosol | 1.1.1.215 | WP_039806695.1 | -
2hh24dd hydratase | H2O + 2-Hydroxyhepta-2-4-dienedioate → 2,4-Dihydroxyhept-2-enedioate | cytosol | - | WP_039805890.1 | -
2,4-dihydroxyhept-2-ene-1,7-dioic acid aldolase | 2,4-Dihydroxyhept-2-enedioate → Pyruvate + Succinic semialdehyde | cytosol | 4.1.2.52 | WP_039801560.1 or (WP_039801560.1 and ACG10_RS17220) | -
2-dehydro-3-deoxy-6-phosphogalactonate aldolase | 2-Dehydro-3-deoxy-D-galactonate 6-phosphate ⇌ Glyceraldehyde 3-phosphate + Pyruvate | cytosol | 4.1.2.55 | WP_039807016.1 | -
Methylisocitrate lyase | Methylisocitrate ⇌ Pyruvate + Succinate | cytosol | 4.1.3.30 | prpB or WP_039804796.1 | -
Propanoyl-CoA: succinate CoA-transferase | Propanoyl-CoA + Succinate → Propionate (n-C3:0) + Succinyl-CoA | cytosol | 2.8.3.1 | ACG10_RS13730 | -
Propionate kinase | ADP + Propanoyl phosphate ⇌ ATP + Propionate (n-C3:0) | cytosol | 2.7.2.15 | WP_039802131.1 or ACG10_RS08280 or WP_039807163.1 | -
3-hydroxycinnamate hydroxylase | 3-hydroxycinnamic acid + H+ + NADH + O2 → 2,3-dihydroxicinnamic acid + H2O + NAD+ | cytosol | 1.14.13.127 | - | -
2,3-dihydroxycinnamate 1,2-dioxygenase | 2,3-dihydroxicinnamic acid + O2 → H+ + 2-hydroxy-6-ketononatrienedioate | cytosol | 1.13.11.16 | WP_039805349.1 | -
2-hydroxy-6-ketononotrienedioate hydrolase | H2O + 2-hydroxy-6-ketononatrienedioate → Fumarate + H+ + 2-Oxopent-4-enoate | cytosol | 3.7.1.14 | WP_039805342.1 | -
2-oxopent-4-enoate hydratase | H2O + 2-Oxopent-4-enoate → 4-Hydroxy-2-oxopentanoate | cytosol | 4.2.1.80 | WP_039805340.1 or WP_039805890.1 | -
4-hydroxy-2-oxopentanoate aldolase | 4-Hydroxy-2-oxopentanoate → Acetaldehyde + Pyruvate | cytosol | 4.1.3.39 | WP_039805335.1 or WP_039805884.1 | -
Aldehyde dehydrogenase (acetaldehyde, NAD) | Acetaldehyde + H2O + NAD+ → Acetate + 2 H+ + NADH | cytosol | 1.2.1.5 | WP_039801185.1 or WP_039804361.1 or WP_039805933.1 | -
3-(3-hydroxy-phenyl)propionate hydroxylase | 3-(3-hydroxy-phenyl)propionate + H+ + NADH + O2 → 3-(2,3-Dihydroxyphenyl)propanoate + H2O + NAD+ | cytosol | 1.14.13.127 | - | -
2,3-dihydroxypheylpropionate 1,2-dioxygenase | 3-(2,3-Dihydroxyphenyl)propanoate + O2 → H+ + 2-Hydroxy-6-oxonona-2,4-diene-1,9-dioate | cytosol | 1.13.11.16 | WP_039805349.1 | -
2-hydroxy-6-ketonona-2,4-dienedioic acid hydrolase | H2O + 2-Hydroxy-6-oxonona-2,4-diene-1,9-dioate → H+ + 2-Oxopent-4-enoate + Succinate | cytosol | 3.7.1.14 | WP_039805342.1 | -
Arabinose-5-phosphate isomerase | D-Ribulose 5-phosphate ⇌ D-Arabinose 5-phosphate | cytosol | 5.3.1.13 | WP_039805622.1 | -
Alpha-amylase | 1,4-alpha-D-glucan → Maltohexaose | cytosol | - | WP_082045510.1 | -
Amylomaltase (maltohexaose) | Maltose + Maltohexaose → D-Glucose + Maltoheptaose | cytosol | 2.4.1.25 | WP_039803997.1 | -
Maltodextrin glucosidase (maltoheptaose) | H2O + Maltoheptaose → D-Glucose + Maltohexaose | cytosol | 3.2.1.20 | WP_082045529.1 | -
Maltodextrin glucosidase (maltohexaose) | H2O + Maltohexaose → D-Glucose + Maltopentaose | cytosol | 3.2.1.20 | WP_082045529.1 | -
Amylomaltase (maltopentaose) | Maltose + Maltopentaose → D-Glucose + Maltohexaose | cytosol | 2.4.1.25 | WP_039803997.1 | -
Maltooligosyltrehalose synthase (maltohexaose) | Maltohexaose → Maltotetraosyltrehalose | cytosol | - | WP_039803995.1 | -
Maltooligosyltrehalose trehalohydrolase (maltotetraosyltrehalose) | H2O + Maltotetraosyltrehalose → Maltotetraose + Trehalose | cytosol | - | WP_039803998.1 | -
Amylomaltase (maltotetraose) | Maltose + Maltotetraose → D-Glucose + Maltopentaose | cytosol | 2.4.1.25 | WP_039803997.1 | -
Maltodextrin glucosidase (maltopentaose) | H2O + Maltopentaose → D-Glucose + Maltotetraose | cytosol | 3.2.1.74 | WP_082045529.1 | -
Maltodextrin glucosidase (maltotetraose) | H2O + Maltotetraose → D-Glucose + Maltotriose | cytosol | - | WP_082045529.1 | -
Amylomaltase (maltotriose) | Maltose + Maltotriose → D-Glucose + Maltotetraose | cytosol | 2.4.1.25 | WP_039803997.1 | -
Maltooligosyltrehalose synthase (maltotetraose) | Maltotetraose → Maltosyltrehalose | cytosol | - | WP_039803995.1 | -
Maltooligosyltrehalose trehalohydrolase (maltosyltrehalose) | H2O + Maltosyltrehalose → Maltose + Trehalose | cytosol | - | WP_039803998.1 | -
Maltose trehalose isomerase | Trehalose ⇌ Maltose | cytosol | 5.4.99.16 | WP_039803946.1 | -
Maltodextrin glucosidase (maltotriose) | H2O + Maltotriose → D-Glucose + Maltose | cytosol | 3.2.1.20 | WP_082045529.1 | -
Maltooligosyltrehalose synthase (maltopentaose) | Maltopentaose → Maltotriosyltrehalose | cytosol | - | WP_039803995.1 | -
Maltooligosyltrehalose trehalohydrolase (maltotriosyltrehalose) | H2O + Maltotriosyltrehalose → Maltotriose + Trehalose | cytosol | - | WP_039803998.1 | -
Maltooligosyltrehalose synthase (maltoheptaose) | Maltoheptaose → Maltopentaosyltrehalose | cytosol | - | WP_039803995.1 | -
Maltooligosyltrehalose trehalohydrolase (maltopentaosyltrehalose) | H2O + Maltopentaosyltrehalose → Maltopentaose + Trehalose | cytosol | - | WP_039803998.1 | -
N-acetylmuramate 6-phosphate hydrolase | N-acetylmuramate 6-phosphate + H2O → N-Acetyl-D-glucosamine 6-phosphate + D-Lactate | cytosol | 4.2.1.126 | - | -
Alcohol dehydrogenase (glycerol) | D-Glyceraldehyde + H+ + NADH ⇌ Glycerol + NAD+ | cytosol | 1.1.1.72 | WP_039802671.1 | -
Glycerol dehydrogenase | Glycerol + NAD+ → Dihydroxyacetone + H+ + NADH | cytosol | 1.1.1.6 | WP_039802466.1 | -
Glycerol kinase | ATP + Glycerol → ADP + Glycerol 3-phosphate + H+ | cytosol | 2.7.1.30 | WP_039801763.1 | -
Glycerol-3-phosphate dehydrogenase (NADP) | Glycerol 3-phosphate + NADP+ ⇌ Dihydroxyacetone phosphate + H+ + NADPH | cytosol | 1.1.1.94 | WP_039803813.1 | -
L-fucose isomerase | D Arabinose ⇌ D-Ribulose | cytosol | 5.3.1.3 | WP_039802690.1 | -
Butyraldehyde:ferredoxin oxidoreductase | Butanal + H2O + Ferredoxin (oxidized form 4:2) ⇌ Butyrate (n-C4:0) + 3 H+ + Ferredoxin (reduced form 4:2) | cytosol | - | - | -
3,5-cyclic-nucleotide phosphodiesterase | H2O + Cyclic diguanosine monophosphate → H+ + 5-Phosphoguanylyl(3->5)guanosine | cytosol | - | WP_039800716.1 or WP_039802789.1 or WP_039804946.1 or WP_039805312.1 or WP_039805940.1 or WP_039807380.1 or pilG | -
D(-)-tartrate dehydratase | D-tartrate → H2O + Oxaloacetate | cytosol | 4.2.1.81 | queD | -
2-methylcitrate synthase | H2O + Oxaloacetate + Propanoyl-CoA → 2-Methylcitrate + CoA + H+ | cytosol | 2.3.3.5 | WP_039804524.1 | -
2-methylcitrate dehydratase | 2-Methylcitrate → Cis-2-Methylaconitate + H2O | cytosol | 4.2.1.79 | - | -
2-methylisocitrate dehydratase | Cis-2-Methylaconitate + H2O ⇌ Methylisocitrate | cytosol | 4.2.1.99 | acnD or WP_039804816.1 | -
Beta-fructofuranosidase | H2O + Sucrose 6-phosphate → D-Fructose + D-Glucose 6-phosphate | cytosol | 3.2.1.26 | WP_039807137.1 | -
Hexokinase (D-fructose:ATP) | ATP + D-Fructose → ADP + D-Fructose 6-phosphate + H+ | cytosol | 2.7.1.4 | ACG10_RS07130 or WP_082045406.1 | -
Mannose-6-phosphate isomerase | D-Mannose 6-phosphate ⇌ D-Fructose 6-phosphate | cytosol | 5.3.1.8 | WP_039805028.1 | -
Phosphoglucomutase | D-Glucose 1-phosphate ⇌ D-Glucose 6-phosphate | cytosol | 5.4.2.5 | WP_039805713.1 | -
Alpha,alpha-trehalose-phosphate synthase (UDP-forming) | D-Glucose 6-phosphate + UDPglucose → H+ + Alpha,alpha'-Trehalose 6-phosphate + UDP | cytosol | 2.4.1.15 | - | -
Trehalose-6-phosphate hydrolase | H2O + Alpha,alpha'-Trehalose 6-phosphate → D-Glucose 6-phosphate + D-Glucose | cytosol | 3.2.1.93 | WP_040107226.1 or WP_082045529.1 | -
Trehalose-phosphatase | H2O + Alpha,alpha'-Trehalose 6-phosphate → Phosphate + Trehalose | cytosol | 3.1.3.12 | WP_039802131.1 or ACG10_RS08280 | -
Formyl-CoA Transferase | Formyl-CoA + Oxalate ⇌ Formate + Oxalyl-CoA | cytosol | 2.8.3.16 | WP_039802539.1 | -
Fructose-1-phosphate kinase | ATP + D-Fructose 1-phosphate → ADP + D-Fructose 1,6-bisphosphate + H+ | cytosol | 2.7.1.56 | pfkB | -
Galactarate dehydratase | D-Galactarate → 5-Dehydro-4-deoxy-D-glucarate + H2O | cytosol | 4.2.1.42 | WP_039806697.1 | -
5-dehydro-4-deoxyglucarate aldolase | 5-Dehydro-4-deoxy-D-glucarate → 2-Hydroxy-3-oxopropanoate + Pyruvate | cytosol | 4.1.2.20 | ACG10_RS17220 | -
Hydroxypyruvate isomerase | Hydroxypyruvate ⇌ 2-Hydroxy-3-oxopropanoate | cytosol | 5.3.1.22 | WP_039803637.1 | -
Galactonate dehydratase | D-Galactonate → 2-Dehydro-3-deoxy-D-galactonate + H2O | cytosol | 4.2.1.6 | WP_039807014.1 or WP_039807016.1 | -
2-dehydro-3-deoxygalactonokinase | 2-Dehydro-3-deoxy-D-galactonate + ATP → 2-Dehydro-3-deoxy-D-galactonate 6-phosphate + ADP + H+ | cytosol | 2.7.1.58 | WP_039807018.1 | -
A-galactosidase (melibiose) | H2O + Melibiose → D-Galactose + D-Glucose | cytosol | 3.2.1.22 | WP_039807048.1 or melA | -
Galactokinase | ATP + D-Galactose ⇌ ADP + Alpha-D-Galactose 1-phosphate + H+ | cytosol | 2.7.1.6 | - | -
UDPglucose--hexose-1-phosphate uridylyltransferase | Alpha-D-Galactose 1-phosphate + UDPglucose ⇌ D-Glucose 1-phosphate + UDPgalactose | cytosol | 2.7.7.12 | - | -
UDPglucose 4-epimerase | UDPglucose ⇌ UDPgalactose | cytosol | 5.1.3.2 | WP_039801930.1 or WP_039805121.1 or WP_039806082.1 | -
Glucarate dehydratase | D-Glucarate → 5-Dehydro-4-deoxy-D-glucarate + H2O | cytosol | 4.2.1.40 | WP_039803458.1 | -
Glucuronate isomerase (D-glucuronate) | D-Glucuronate ⇌ D-Fructuronate | cytosol | 5.3.1.12 | - | -
Mannonate oxidoreductase | D-Mannonate + NAD+ ⇌ D-Fructuronate + H+ + NADH | cytosol | 1.1.1.57 | WP_052263926.1 | -
3-hydroxyadipyl-CoA dehydrogenase (NAD+) | (3S)-3-Hydroxyadipyl-CoA + NAD+ ⇌ H+ + NADH + 3-Oxoadipyl-CoA | cytosol | 1.1.1.35 | WP_039807081.1 | -
Hydroxypyruvate reductase (NADH) | H+ + Hydroxypyruvate + NADH → (R)-Glycerate + NAD+ | cytosol | 1.1.1.81 | WP_039802277.1 or WP_039802485.1 or WP_039806029.1 or WP_039806695.1 or WP_040107404.1 | -
Hydroxypyruvate reductase (NADPH) | H+ + Hydroxypyruvate + NADPH → (R)-Glycerate + NADP+ | cytosol | 1.1.1.81 | WP_039806695.1 | -
Lactaldehyde dehydrogenase | H2O + L-Lactaldehyde + NAD+ → 2 H+ + L-Lactate + NADH | cytosol | 1.2.1.22 | WP_039802671.1 | -
D-mannonate hydrolyase | D-Mannonate → 2-Dehydro-3-deoxy-D-gluconate + H2O | cytosol | 4.2.1.8 | - | -
Phosphoglycolate phosphatase | 2-Phosphoglycolate + H2O → Glycolate + Phosphate | cytosol | 3.1.3.18 | WP_039801548.1 or WP_039805713.1 or WP_039808018.1 | -
Phosphomannomutase | D-Mannose 1-phosphate ⇌ D-Mannose 6-phosphate | cytosol | 5.4.2.8 | WP_039806795.1 | -
Phosphopentomutase 2 (deoxyribose) | 2-Deoxy-D-ribose 1-phosphate ⇌ 2-Deoxy-D-ribose 5-phosphate | cytosol | 5.4.2.7 | - | -
Deoxyribose-phosphate aldolase | 2-Deoxy-D-ribose 5-phosphate → Acetaldehyde + Glyceraldehyde 3-phosphate | cytosol | 4.1.2.4 | - | -
Phosphate acetyltransferase | Phosphate + Propanoyl-CoA → CoA + Propanoyl phosphate | cytosol | 2.3.1.8 | - | -
Sucrose hydrolyzing enzyme | H2O + Sucrose → D-Fructose + D-Glucose | cytosol | 3.2.1.48 | WP_039807137.1 or WP_082045529.1 | -
Taurine dioxygenase | 2-Oxoglutarate + O2 + Taurine → Aminoacetaldehyde + CO2 + H+ + Sulfite + Succinate | cytosol | 1.14.11.17 | WP_039803598.1 | -
Alpha,alpha-trehalase (periplasm) | H2O + Trehalose → 2 D-Glucose | periplasm | 3.2.1.28 | WP_039805904.1 | -
Gamma-glutamyl-gamma aminobutyric acid dehydrogenase | Gamma-glutamyl-gamma-butyraldehyde + H2O + NADP+ ⇌ Gamma-glutamyl-gamma aminobutyric acid + 2 H+ + NADPH | cytosol | 1.2.1.- | - | -
Gamma-glutamyl-gamma-aminobutyric acid hydrolase | Gamma-glutamyl-gamma aminobutyric acid + H2O → 4-Aminobutanoate + L-Glutamate | cytosol | 3.5.1.94 | WP_039801226.1 | -
Gamma glutamyl putrescine synthase | ATP + L-Glutamate + Putrescine → ADP + Gamma-glutamyl-putrescine + H+ + Phosphate | cytosol | 6.3.1.11 | WP_039801222.1 | -
Gamma glutamyl putrescine oxidase | Gamma-glutamyl-putrescine + H2O + O2 → Gamma-glutamyl-gamma-butyraldehyde + Hydrogen peroxide + Ammonium | cytosol | - | WP_039804771.1 | -

Genes: WP_039806695.1, WP_039805890.1, WP_039807056.1, WP_039805622.1, WP_082045510.1, WP_039802671.1, WP_039801185.1, WP_039804361.1, WP_039805933.1, WP_039803997.1, WP_039802690.1, WP_039800716.1, WP_039802789.1, WP_039804946.1, WP_039805312.1, WP_039805940.1, WP_039807380.1, pilG, WP_039807018.1, WP_039807016.1, WP_039805349.1, WP_039801560.1, ACG10_RS17220, queD, WP_039807137.1, WP_039802539.1, pfkB, WP_039803813.1, WP_039806697.1, WP_039807014.1, WP_039807048.1, melA, WP_039801226.1, WP_039804771.1, WP_039801222.1, WP_039803458.1, WP_039802466.1, WP_039801763.1, WP_039804659.1, WP_039807081.1, ACG10_RS07130, WP_082045406.1, WP_039805342.1, WP_039805335.1, WP_039805884.1, WP_039803637.1, WP_039802277.1, WP_039802485.1, WP_039806029.1, WP_040107404.1, WP_039805028.1, WP_052263926.1, prpB, WP_039804796.1, WP_039804524.1, acnD, WP_039804816.1, WP_082045529.1, WP_039803998.1, WP_039803995.1, WP_039803946.1, WP_039805340.1, WP_039801548.1, WP_039805713.1, WP_039808018.1, WP_039806795.1, WP_039802131.1, ACG10_RS08280, WP_039807163.1, ACG10_RS13730, WP_039803598.1, WP_040107226.1, WP_039805904.1, WP_039801930.1, WP_039805121.1, WP_039806082.1